Drug-Induced Dyskinesia
Mus musculus, Rat Genome Database disease ontology annotations

Abnormal movements, including HYPERKINESIS; HYPOKINESIA; TREMOR; and DYSTONIA, associated with the use of certain medications or drugs. Muscles of the face, trunk, neck, and extremities are most commonly affected. Tardive dyskinesia refers to abnormal hyperkinetic movements of the muscles of the face, tongue, and neck associated with the use of neuroleptic agents (see ANTIPSYCHOTIC AGENTS). (Adams et al., Principles of Neurology, 6th ed, p1199)

Identifier: DOID:9008394
Synonyms: Drug-Induced Dyskinesias; Medication Induced Dyskinesia
Parent terms: is a toxic encephalopathy; is a Drug-Related Side Effects and Adverse Reactions; is a Dyskinesias
Child terms with annotated genes: Tardive Dyskinesia (3)
Evidence codes: ISO sequence orthology

Genes annotated directly (31):
- Cck (cholecystokinin): ISO from CTD PMID:2320253
- Gad1 (glutamate decarboxylase 1): ISO from CTD PMID:9767399
- Egr1 (early growth response 1): ISO PMID:22153973
- Htr1a (5-hydroxytryptamine (serotonin) receptor 1A): ISO PMID:21352823
- Rasgrf1 (RAS protein-specific guanine nucleotide-releasing factor 1): ISO from CTD PMID:21115823
- Gsk3b (glycogen synthase kinase 3 beta): treatment, ISO PMID:26997328
- Glul (glutamate-ammonia ligase): ISO PMID:6445277
- Penk (preproenkephalin): ISO PMID:20456008; ISO from CTD PMID:9767399 | disease progression, ISO PMID:26113400 | treatment, ISO PMID:10869049
- Th (tyrosine hydroxylase): ISO from CTD PMID:15659429
- Abat (4-aminobutyrate aminotransferase): ISO PMID:6445277; ISO PMID:7740056
- Fosb (Fos B proto-oncogene, AP-1 transcription factor subunit): ISO from CTD PMID:17219962
- Drd1 (dopamine receptor D1): ISO from CTD PMID:10858612
- Rela (Rela proto-oncogene, NFKB subunit): ISO PMID:18590723
- Cat (catalase): ISO from CTD PMID:19109989
- Mapt (microtubule-associated protein tau): treatment, ISO PMID:25511986
- Drd3 (dopamine receptor D3): ISO from CTD PMID:20945430
- Comt (catechol-O-methyltransferase): ISO PMID:16437585
- Rgs4 (regulator of G-protein signaling 4): treatment, ISO PMID:24969021
- Dbn1 (drebrin 1): ISO PMID:23241013
- Grk6 (G protein-coupled receptor kinase 6): ISO PMID:20410529
- Gdnf (glial cell line derived neurotrophic factor): ISO from CTD PMID:11168568
- Pdyn (prodynorphin): ISO from CTD PMID:21737418 | severity, ISO PMID:21737418 | treatment, ISO PMID:10869049; ISO PMID:17884291
- Ppp1r1b (protein phosphatase 1, regulatory inhibitor subunit 1B): treatment, ISO PMID:27771532
- Gch1 (GTP cyclohydrolase 1): ISO from CTD PMID:15659429
- Cacna1d (calcium channel, voltage-dependent, L type, alpha 1D subunit): ISO PMID:18947822
- Rgs9 (regulator of G-protein signaling 9): ISO from CTD PMID:18160641
- Mtor (mechanistic target of rapamycin kinase): treatment, ISO PMID:23938307
- Cyp2d22 (cytochrome P450, family 2, subfamily d, polypeptide 22): ISO PMID:12629505
- Drd2 (dopamine receptor D2): ISO from CTD PMID:10534246; ISO PMID:18707801
- Homer1 (homer scaffolding protein 1): ISO from CTD PMID:24126708
- Ddc (dopa decarboxylase): ISO PMID:20232137

Further genes annotated to more specific terms (2):
- Cyp1a2 (cytochrome P450, family 1, subfamily a, polypeptide 2)
- Sod2 (superoxide dismutase 2, mitochondrial)
